Organism: Quercus lobata
Source: MapMan bin assignment (PLAZA 5.0)

Genes assigned to this bin (2):
- QL06p009809
- QL06p045466

MapMan bin: RNA biosynthesis > RNA polymerase III-dependent transcription > TFIIIf transcription factor heterodimer > small subunit
Identifier: 15.4.6.1
Parent bin: RNA biosynthesis > RNA polymerase III-dependent transcription > TFIIIf transcription factor heterodimer
